A KEGG organism pathway
Organism: Aerococcus urinaehominis (Prokaryotes > Bacteria > Bacilli > Aerococcus)
Genes are placed on KEGG's reference pathway by orthology. The organism may not use every step.

[Reactions]
  L-Selenocysteine => L-Alanine + Hydrogen selenide. L-Selenocysteine + Reduced acceptor <=> Hydrogen selenide + L-Alanine + Acceptor (R03599, EC 4.4.1.16). Catalysed by cysteine desulfurase / selenocysteine lyase: AWM75_08260.
  L-Selenocysteine => L-Selenocystathionine. O-Phosphorylhomoserine + L-Selenocysteine <=> L-Selenocystathionine + Orthophosphate (R04944, EC 2.5.1.48). Catalysed by cystathionine gamma-synthase: AWM75_04835.
  L-Selenocystathionine => Selenohomocysteine. L-Selenocystathionine + H2O <=> Selenohomocysteine + Ammonia + Pyruvate (R04941, EC 4.4.1.13). Catalysed by cysteine-S-conjugate beta-lyase: AWM75_04485.
  Selenohomocysteine => L-Selenomethionine. Selenohomocysteine + 5-Methyltetrahydropteroyltri-L-glutamate <=> L-Selenomethionine + Tetrahydropteroyltri-L-glutamate (R09365, EC 2.1.1.14). Catalysed by 5-methyltetrahydropteroyltriglutamate--homocysteine methyltransferase: AWM75_05505.
  L-Selenomethionine => Selenomethionyl-tRNA(Met). ATP + L-Selenomethionine + tRNA(Met) <=> AMP + Diphosphate + Selenomethionyl-tRNA(Met) (R04773, EC 6.1.1.10). Catalysed by methionyl-tRNA synthetase: AWM75_05800.
  L-Selenocysteine => L-Selenocystathionine. O-Succinyl-L-homoserine + L-Selenocysteine <=> L-Selenocystathionine + Succinate (R04946, EC 2.5.1.48). Catalysed by cystathionine gamma-synthase: AWM75_04835.
  Selenite => Hydrogen selenide. Hydrogen selenide + 3 NADP+ + 3 H2O <=> Selenite + 3 NADPH + 5 H+ (R03596, EC 1.8.1.9). Catalysed by thioredoxin reductase (NADPH): AWM75_05245.
  Methylselenic acid => Methaneselenol. 2 NADPH + 2 H+ + Methylselenic acid <=> 2 NADP+ + 2 H2O + Methaneselenol (R09372, EC 1.8.1.9). Catalysed by thioredoxin reductase (NADPH): AWM75_05245.

This pathway is Selenocompound metabolism - Aerococcus urinaehominis.
KEGG pathway auh00450
Class: Metabolism > Metabolism of other amino acids
